Flavonoid biosynthesis in Gossypium gossypioides

Class: Secondary metabolite biosynthesis. Proteins placed by automatic annotation (unreviewed entries).

Other members. Genes: Gogos_000269 (A0A7J9CS51), Gogos_000268 (A0A7J9CSK2)
